# Coenzyme metabolism > FMN/FAD biosynthesis > FAD synthetase (RibF)

Organism: Physcomitrium patens
Source: MapMan bin assignment (MapMan store resource 542)

Genes assigned to this bin (2):
- pp3c14_5150v3.1
- pp3c5_28930v3.1

Identifier: 7.10.11
Parent bin: Coenzyme metabolism > FMN/FAD biosynthesis
